Organism: Saccharum spontaneum
Source: MapMan bin assignment (PLAZA 5.0)

Genes assigned to this bin (15):
Sspon.05G0019090-3D, Sspon.06G0008300-2B, Sspon.05G0019090-1A, Sspon.05G0021610-3D, Sspon.05G0021610-1A, Sspon.01G0054400-1C, Sspon.06G0008300-3D, Sspon.05G0032990-1C, Sspon.05G0019090-2B, Sspon.06G0008300-1A, Sspon.07G0017200-1A, Sspon.05G0021610-2B, Sspon.04G0002880-1P, Sspon.05G0019090-1P, Sspon.04G0002880-2B

MapMan bin: Phytohormone action > strigolactone > perception and signal transduction > signal modulator (SMXL)
Identifier: 11.9.2.3
Parent bin: Phytohormone action > strigolactone > perception and signal transduction
